One subsystem of Path2Models BMID000000140618, a genome-scale metabolic model of Drosophila ananassae: 4 reactions and 7 genes.
The model assigns no subsystems; reactions are grouped by the KEGG pathway of their KEGG reaction, so a group may be only a fragment of its pathway. Arrows are two-way because the pipeline did not curate directions.

1. alpha-N-Acetyl-D-galactosaminide N-acetylgalactosaminohydrolase, EC 3.2.1.49
   H2O + N-acetyl-alpha-D-galactosaminyl-(1->3)-N-acetyl-beta-D-galactosaminyl-(1->3)-alpha-D-galactosyl-(1->4)-beta-D-galactosyl-(1->4)-beta-D-glucosyl-(1<->1)-ceramide ⇌ N-acetyl-D-galactosamine + N-acetyl-beta-D-galactosaminyl-(1->3)-alpha-D-galactosyl-(1->4)-beta-D-galactosyl-(1->4)-beta-D-glucosyl-(1<->1)-ceramide  (intracellular)
   Genes: LOC6496959 [Dana_GF14131]

2. Trihexosylceramide N-acetylhexosaminohydrolase, EC 3.2.1.52
   H2O + N-acetyl-beta-D-galactosaminyl-(1->3)-alpha-D-galactosyl-(1->4)-beta-D-galactosyl-(1->4)-beta-D-glucosyl-(1<->1)-ceramide ⇌ N-acetyl-D-galactosamine + alpha-D-galactosyl-(1->4)-beta-D-galactosyl-(1->4)-D-glucosyl-(1<->1)-ceramide  (intracellular)
   Genes: LOC6495298 [Dana_GF12448] or Hexo2 [Dana_GF19129] or Hexo1 [Dana_GF25061]

3. UDP-galactose:lactosylceramide 4II-alpha-D-galactosyltransferase, EC 2.4.1.228
   lactosyl-N-acylsphingosine + UDP-alpha-D-galactose ⇌ H(+) + UDP + alpha-D-galactosyl-(1->4)-beta-D-galactosyl-(1->4)-D-glucosyl-(1<->1)-ceramide  (intracellular)
   Genes: LOC6497573 [Dana_GF14753] or LOC6499569 [Dana_GF16775]

4. Trihexosylceramide galactohydrolase, EC 3.2.1.22, 3.2.1.47
   lactosyl-N-acylsphingosine + D-galactopyranose ⇌ H2O + alpha-D-galactosyl-(1->4)-beta-D-galactosyl-(1->4)-D-glucosyl-(1<->1)-ceramide  (intracellular)
   Genes: LOC6494132 [Dana_GF11268]

Genes: LOC6496959, LOC6497573, LOC6499569, LOC6495298, Hexo2, Hexo1, LOC6494132

Subsystem: Glycosphingolipid biosynthesis - globo series